Pyruvate metabolism - Suncus etruscus (white-toothed pygmy shrew)
KEGG pathway setr00620
Organism: Suncus etruscus (white-toothed pygmy shrew) (Eukaryotes > Animals > Mammals > Eulipotyphla)
The steps and any description are KEGG's general ones. This genome's genes are matched to them by orthology.
Class: Metabolism > Carbohydrate metabolism

Pyruvate oxidation, pyruvate => acetyl-CoA (module M00307, complete in this genome):
Step 1: Pyruvate + Thiamin diphosphate => 2-(alpha-Hydroxyethyl)thiamine diphosphate. Pyruvate + Thiamin diphosphate <=> 2-(alpha-Hydroxyethyl)thiamine diphosphate + CO2 (R00014, EC 1.2.4.1). Catalysed by pyruvate dehydrogenase E1 component subunit alpha: PDHA1 (125998734), 126001836, 126020023, PDHA2 (126032228); pyruvate dehydrogenase E1 component subunit beta: PDHB (126013218).
Step 2: 2-(alpha-Hydroxyethyl)thiamine diphosphate + Enzyme N6-(lipoyl)lysine <=> [Dihydrolipoyllysine-residue acetyltransferase] S-acetyldihydrolipoyllysine + Thiamin diphosphate (R03270, EC 1.2.4.1). Catalysed by pyruvate dehydrogenase E1 component subunit alpha: PDHA1, 126001836, 126020023, PDHA2; pyruvate dehydrogenase E1 component subunit beta: PDHB.
Step 3: [Dihydrolipoyllysine-residue acetyltransferase] S-acetyldihydrolipoyllysine <=> Acetyl-CoA + Enzyme N6-(dihydrolipoyl)lysine. Acetyl-CoA + Enzyme N6-(dihydrolipoyl)lysine <=> CoA + [Dihydrolipoyllysine-residue acetyltransferase] S-acetyldihydrolipoyllysine (R02569, EC 2.3.1.12). Catalysed by pyruvate dehydrogenase E2 component (dihydrolipoyllysine-residue acetyltransferase): DLAT (126016112).
- Alternative to steps 1-3: Pyruvate => Acetyl-CoA. Pyruvate + CoA + NAD+ <=> Acetyl-CoA + CO2 + NADH + H+ (R00209, EC 1.2.1.104). Catalysed by pyruvate dehydrogenase E1 component subunit alpha: PDHA1, 126001836, 126020023, PDHA2; pyruvate dehydrogenase E1 component subunit beta: PDHB; dihydrolipoyl dehydrogenase: DLD (126022408); pyruvate dehydrogenase E2 component (dihydrolipoyllysine-residue acetyltransferase): DLAT.
Step 4: Enzyme N6-(dihydrolipoyl)lysine <=> Enzyme N6-(lipoyl)lysine. Enzyme N6-(dihydrolipoyl)lysine + NAD+ <=> Enzyme N6-(lipoyl)lysine + NADH + H+ (R07618, EC 1.8.1.4). Catalysed by dihydrolipoyl dehydrogenase: DLD.

Further reactions:
- (S)-Malate <=> Pyruvate + CO2. (S)-Malate + NADP+ <=> Pyruvate + CO2 + NADPH + H+ (R00216, EC 1.1.1.40). Catalysed by malate dehydrogenase (oxaloacetate-decarboxylating)(NADP+): ME1 (126007081).
- Oxaloacetate <=> (S)-Malate. (S)-Malate + NAD+ <=> Oxaloacetate + NADH + H+ (R00342, EC 1.1.1.37). Catalysed by malate dehydrogenase: 126011292, MDH1 (126024356); malate dehydrogenase: MDH2 (126029579).
- Phosphoenolpyruvate => Pyruvate. ATP + Pyruvate <=> ADP + Phosphoenolpyruvate (R00200, EC 2.7.1.40). Catalysed by pyruvate kinase: PKM (126015002); pyruvate kinase isozymes R/L: PKLR (126020141).
- Acetyl phosphate => Acetate. Acetyl phosphate + H2O <=> Acetate + Orthophosphate (R00317, EC 3.6.1.7). Catalysed by acylphosphatase: ACYP1 (126004099), ACYP2 (126024399).
- Acetyl-CoA => Acetate. Acetyl-CoA + H2O <=> CoA + Acetate (R00227, EC 3.1.2.1). Catalysed by acetyl-CoA hydrolase: ACOT12 (126001886).
- Acetate <=> Acetyl adenylate. ATP + Acetate <=> Diphosphate + Acetyl adenylate (R00316, EC 6.2.1.1). Catalysed by acetyl-CoA synthetase: ACSS1 (126013244), ACSS2 (126017503).
- Acetyl adenylate <=> Acetyl-CoA. Acetyl adenylate + CoA <=> AMP + Acetyl-CoA (R00236, EC 6.2.1.1). Catalysed by acetyl-CoA synthetase: ACSS1, ACSS2.
- Acetyl-CoA => Acetoacetyl-CoA. 2 Acetyl-CoA <=> CoA + Acetoacetyl-CoA (R00238, EC 2.3.1.9). Catalysed by acetyl-CoA C-acetyltransferase: ACAT2 (125996441), ACAT1 (126016460).
- (S)-Malate <=> Pyruvate. (S)-Malate + NAD+ <=> Pyruvate + CO2 + NADH + H+ (R00214, EC 1.1.1.38). Catalysed by malate dehydrogenase (oxaloacetate-decarboxylating): ME2 (126020072).
- Pyruvate => Oxaloacetate. ATP + Pyruvate + HCO3- <=> ADP + Orthophosphate + Oxaloacetate (R00344, EC 6.4.1.1). Catalysed by pyruvate carboxylase: PC (126018093).
- Acetyl-CoA => Malonyl-CoA. ATP + Acetyl-CoA + HCO3- <=> ADP + Orthophosphate + Malonyl-CoA (R00742, EC 6.4.1.2). Catalysed by acetyl-CoA carboxylase / biotin carboxylase 2: ACACB (126031109); acetyl-CoA carboxylase / biotin carboxylase 1: ACACA (126007770).
- (R)-Lactate => Pyruvate. (R)-Lactate + 2 Ferricytochrome c <=> Pyruvate + 2 Ferrocytochrome c + 2 H+ (R00197, EC 1.1.2.4). Catalysed by D-lactate dehydrogenase (cytochrome): LDHD (126027389).
- Phosphoenolpyruvate => Pyruvate. Nucleoside triphosphate + Pyruvate <=> NDP + Phosphoenolpyruvate (R02320, EC 2.7.1.40). Catalysed by pyruvate kinase: PKM; pyruvate kinase isozymes R/L: PKLR.
- Oxaloacetate <=> Phosphoenolpyruvate. GTP + Oxaloacetate <=> GDP + Phosphoenolpyruvate + CO2 (R00431, EC 4.1.1.32). Catalysed by phosphoenolpyruvate carboxykinase (GTP): PCK2 (126001919), PCK1 (126013306).
- Oxaloacetate <=> Phosphoenolpyruvate. ITP + Oxaloacetate <=> IDP + Phosphoenolpyruvate + CO2 (R00726, EC 4.1.1.32). Catalysed by phosphoenolpyruvate carboxykinase (GTP): PCK2, PCK1.
- (S)-Malate <=> Fumarate. (S)-Malate <=> Fumarate + H2O (R01082, EC 4.2.1.2). Catalysed by fumarate hydratase, class II: FH (126013409).
- (S)-Lactate <=> Pyruvate. (S)-Lactate + NAD+ <=> Pyruvate + NADH + H+ (R00703, EC 1.1.1.27). Catalysed by L-lactate dehydrogenase: 125996450, 126007406, LDHA (126018942), 126018958, LDHB (126022808).
- Ethanol <=> Acetaldehyde. Ethanol + NADP+ <=> Acetaldehyde + NADPH + H+ (R00746, EC 1.1.1.2). Catalysed by alcohol dehydrogenase (NADP+): AKR1A1 (126011209).
- Acetaldehyde <=> Acetate. Acetaldehyde + NAD+ + H2O <=> Acetate + NADH + H+ (R00710, EC 1.2.1.3). Catalysed by aldehyde dehydrogenase (NAD+): ALDH3A2 (126013692), ALDH1B1 (126023505), ALDH16A1 (126027186), ALDH2 (126031066); aldehyde dehydrogenase family 9 member A1: ALDH9A1 (126013406); aldehyde dehydrogenase family 7 member A1: ALDH7A1 (126006426).
- Ethanol <=> Acetaldehyde. Ethanol + NAD+ <=> Acetaldehyde + NADH + H+ (R00754, EC 1.1.1.1). Catalysed by S-(hydroxymethyl)glutathione dehydrogenase / alcohol dehydrogenase: ADH5 (126025488), 126032540; alcohol dehydrogenase 1/7: ADH1C (126025489), 126025491; alcohol dehydrogenase 4: 126025507, 126025979.
- (R)-S-Lactoylglutathione => (R)-Lactate. (R)-S-Lactoylglutathione + H2O <=> Glutathione + (R)-Lactate (R01736, EC 3.1.2.6). Catalysed by hydroxyacylglutathione hydrolase: HAGH (126000909).
- (R)-Lactaldehyde <=> Methylglyoxal. (R)-Lactaldehyde + NAD+ <=> Methylglyoxal + NADH + H+ (R02527, EC 1.1.1.79). Catalysed by glyoxylate/hydroxypyruvate reductase: GRHPR (126009377).
- (R)-S-Lactoylglutathione <=> Methylglyoxal. (R)-S-Lactoylglutathione <=> Glutathione + Methylglyoxal (R02530, EC 4.4.1.5). Catalysed by lactoylglutathione lyase: GLO1 (125996488).

Modules complete in this genome:
- Pyruvate oxidation, pyruvate => acetyl-CoA (M00307)
